Transport, extracellular in Sphingomonas haloaromaticamans P3
Subsystem of EMBL GEMs Sphingomonas haloaromaticamans P3, a genome-scale metabolic model of Sphingomonas haloaromaticamans P3. It holds 36 reactions and 18 genes.
The model file names no subsystems; reactions are grouped by the subsystem or pathway that their identifiers have in BiGG, VMH, KEGG or MetaCyc, so a group may be only a fragment of its pathway.

reaction | equation | compartment | EC | gene rule | PMID
Acetaldehyde reversible transport | Acetaldehyde [extracellular space] <-> Acetaldehyde [cytosol] | several | - | none (spontaneous) | -
Alanine-Sodium symporter | L-Alanine [extracellular space] + Sodium [extracellular space] -> L-Alanine [cytosol] + Sodium [cytosol] | several | - | WP_070935897.1 | -
L arganine reversible transport via proton symport | L-Arginine [extracellular space] + H+ [extracellular space] -> L-Arginine [cytosol] + H+ [cytosol] | several | - | WP_070931660.1 | -
ARGtiDF | L-Arginine [extracellular space] <-> L-Arginine [cytosol] | several | - | WP_070931660.1 | -
Aspartate transport via proton symport (2 H) | L-Aspartate [extracellular space] + 2 H+ [extracellular space] -> L-Aspartate [cytosol] + 2 H+ [cytosol] | several | - | WP_070932511.1 | -
Butyrate transport via proton symport, reversible | Butyrate (n-C4:0) [extracellular space] + H+ [extracellular space] <-> Butyrate (n-C4:0) [cytosol] + H+ [cytosol] | several | - | - | -
Benzoate transport (diffusion) | Benzoate [extracellular space] <-> Benzoate [cytosol] | several | - | none (spontaneous) | -
CO2 transporter via diffusion | CO2 [extracellular space] <-> CO2 [cytosol] | several | - | none (spontaneous) | -
Deoxyadenosine transport in via proton symport | Deoxyadenosine [extracellular space] + H+ [extracellular space] -> Deoxyadenosine [cytosol] + H+ [cytosol] | several | - | WP_015458377.1 | -
Deoxycytidine transport in via proton symport | Deoxycytidine [extracellular space] + H+ [extracellular space] -> Deoxycytidine [cytosol] + H+ [cytosol] | several | - | WP_015458377.1 | -
Deoxyuridine transport in via proton symport | Deoxyuridine [extracellular space] + H+ [extracellular space] -> Deoxyuridine [cytosol] + H+ [cytosol] | several | - | WP_015458377.1 | -
Ethanolamine transport via diffusion  extracellular | Ethanolamine [extracellular space] <-> Ethanolamine [cytosol] | several | - | - | -
Fumarate transport via proton symport (2 H) | Fumarate [extracellular space] + 2 H+ [extracellular space] -> Fumarate [cytosol] + 2 H+ [cytosol] | several | - | WP_070932511.1 | -
D-glucose transport in via proton symport | D-Glucose [extracellular space] + H+ [extracellular space] -> D-Glucose [cytosol] + H+ [cytosol] | several | - | WP_015458034.1 | -
H2O transport via diffusion | H2O [extracellular space] <-> H2O [cytosol] | several | - | WP_070934001.1 (can also be spontaneous) | -
H2St | Hydrogen sulfide [extracellular space] <-> Hydrogen sulfide [cytosol] | several | - | none (spontaneous) | -
Lactose transport via proton symport | H+ [extracellular space] + Lactose [extracellular space] <-> H+ [cytosol] + Lactose [cytosol] | several | - | - | -
L lactate reversible transport via proton symport | H+ [extracellular space] + L-Lactate [extracellular space] <-> H+ [cytosol] + L-Lactate [cytosol] | several | - | - | -
LYStiDF | L-Lysine [extracellular space] <-> L-Lysine [cytosol] | several | - | WP_070931660.1 | -
Malate transport via proton symport (2 H) | 2 H+ [extracellular space] + L-Malate [extracellular space] -> 2 H+ [cytosol] + L-Malate [cytosol] | several | - | WP_070932511.1 | -
Melibiose transport in via symport | H+ [extracellular space] + Melibiose [extracellular space] -> H+ [cytosol] + Melibiose [cytosol] | several | - | WP_015459892.1 | -
Sodium proton antiporter  HNA is 11 | Sodium [cytosol] + H+ [extracellular space] -> H+ [cytosol] + Sodium [extracellular space] | several | - | WP_041865415.1 or WP_070934702.1 or WP_070934704.1 or WP_070934706.1 or WP_070934707.1 | -
Ammonia reversible transport | Ammonium [extracellular space] <-> Ammonium [cytosol] | several | - | WP_015458832.1 (can also be spontaneous) | -
NO transport (diffusion) | Nitric oxide [extracellular space] <-> Nitric oxide [cytosol] | several | - | - | -
O2 transport  diffusion | O2 [extracellular space] <-> O2 [cytosol] | several | - | none (spontaneous) | -
Phosphate reversible transport via symport | H+ [extracellular space] + Phosphate [extracellular space] <-> H+ [cytosol] + Phosphate [cytosol] | several | - | WP_070935146.1 | -
Pantothenate sodium symporter | Sodium [extracellular space] + (R)-Pantothenate [extracellular space] <-> Sodium [cytosol] + (R)-Pantothenate [cytosol] | several | - | - | -
L proline reversible transport via proton symport | H+ [extracellular space] + L-Proline [extracellular space] <-> H+ [cytosol] + L-Proline [cytosol] | several | - | WP_070933834.1 | -
Putrescine transport in via proton symport, reversible | H+ [extracellular space] + Putrescine [extracellular space] -> H+ [cytosol] + Putrescine [cytosol] | several | - | WP_070936247.1 | -
Putrescine/ornithine antiporter | Ornithine [cytosol] + Putrescine [extracellular space] <-> Putrescine [cytosol] + Ornithine [extracellular space] | several | - | WP_070936247.1 | -
Ornithine transport via diffusion | Ornithine [extracellular space] <-> Ornithine [cytosol] | several | - | WP_070931660.1 | -
Pyridoxine transport via diffusion | Pyridoxine [extracellular space] <-> Pyridoxine [cytosol] | several | - | - | -
SO4t4 2 | 2 Sodium [extracellular space] + Sulfate [extracellular space] -> 2 Sodium [cytosol] + Sulfate [cytosol] | several | - | WP_070934697.1 | -
Succinate transport via proton symport (2 H) | 2 H+ [extracellular space] + Succinate [extracellular space] -> 2 H+ [cytosol] + Succinate [cytosol] | several | - | WP_070932511.1 | -
Succinate transport via proton symport | H+ [extracellular space] + Succinate [extracellular space] <-> H+ [cytosol] + Succinate [cytosol] | several | - | WP_015457064.1 | -
Uridine transport in via proton symport | H+ [extracellular space] + Uridine [extracellular space] -> H+ [cytosol] + Uridine [cytosol] | several | - | WP_015458377.1 | -